# Cell wall organisation > cellulose > cellulose synthase complex (CSC) > microtubule-dependent CSC insertion > matrix polysaccharide-trafficking kinesin (FRA)

Organism: Eucalyptus grandis
Source: MapMan bin assignment (PLAZA 5.0)

Genes assigned to this bin (1):
- LOC104449307 (kinesin-like protein KIN-4A)

Identifier: 21.1.1.4.4
Parent bin: Cell wall organisation > cellulose > cellulose synthase complex (CSC) > microtubule-dependent CSC insertion
